N(7)-methylguanine-tRNA biosynthesis in Acetoanaerobium noterae

Class: tRNA modification. Proteins placed by automatic annotation (unreviewed entries).

Member: tRNA (guanine(46)-N(7))-methyltransferase (EC 2.1.1.33). Genes: trmB (SAMN02745120_0713, A0A1T5A362)
  guanosine(46) in tRNA + S-adenosyl-L-methionine = N(7)-methylguanosine(46) in tRNA + S-adenosyl-L-homocysteine [RHEA:42708]
